Organism: Cucumis sativus L.
Source: MapMan bin assignment (PLAZA 5.0)

Genes assigned to this bin (1):
- CsaV3_2G031090

MapMan bin: DNA damage response > DNA repair polymerase activities > DNA polymerase theta (TEB)
Identifier: 14.2.2
Parent bin: DNA damage response > DNA repair polymerase activities
